Organism: Sulfurimonas paralvinellae. Proteins placed by automatic annotation (unreviewed entries).

Sub-pathway: UDP from UMP (UMPK route)
Step 1 of 1: UMP kinase (EC 2.7.4.22). Genes: pyrH (FM071_03055, A0A7M1B6H1)
  UMP + ATP = UDP + ADP [RHEA:24400]

Sub-pathway: CTP from UDP
Step 2 of 2: CTP synthase (glutamine hydrolyzing) (EC 6.3.4.2). Genes: pyrG (FM071_10240, A0A7M1BA75)
  UTP + L-glutamine + ATP + H2O = CTP + L-glutamate + ADP + phosphate + 2 H(+) [RHEA:26426]
  L-glutamine + H2O = L-glutamate + NH4(+) [RHEA:15889]
  UTP + NH4(+) + ATP = CTP + ADP + phosphate + 2 H(+) [RHEA:16597]

Pathway: CTP biosynthesis via de novo pathway (pyrimidine metabolism) in Sulfurimonas paralvinellae.
